EMBL GEMs Rhodanobacter spathiphylli B39: Reactions with no subsystem
Organism: Rhodanobacter spathiphylli B39
19 reactions and 10 genes.

- 4-Carboxymuconolactone → CO2 + H+ + 5-Oxo-4,5-dihydrofuran-2-acetate in the cytosol. 4 carboxymuconolactone decarboxylase (EC 4.1.1.44), encoded by WP_007804334.1.
- (S)-3-Hydroxydodecanoyl-CoA ⇌ H2O + Trans Dodec 2 enoyl CoA in the cytosol. 3 hydroxyacyl CoA dehydratase  3 hydroxydodecanoyl CoA, no gene assigned.
- Glutaredoxin (oxidized) + 2 Reduced glutathione → Glutaredoxin (reduced) + Oxidized glutathione in the cytosol. Glutaredoxin reductase (EC 1.8.4.2), encoded by WP_007806173.1 or WP_007807984.1.
- 2 Reduced glutathione + S-Sulfo-L-cysteine ⇌ L-Cysteine + Oxidized glutathione + H+ + Sulfite in the cytosol. SCYSSL, no gene assigned.
- L-Cysteine + O-Succinyl-L-homoserine → H+ + Succinate + L Cystathionine in the cytosol. O succinylhomoserine lyase  L cysteine, no gene assigned.
- H2O + L Cystathionine → 2-Oxobutanoate + L-Cysteine + Ammonium in the cytosol. Cystathionine g lyase, encoded by WP_007807584.1.
- 0.000215957 10-Formyltetrahydrofolate + 0.497466 L-Alanine + 0.000215957 S-Adenosyl-L-methionine + 0.286451 L-Arginine + 0.233442 L-Asparagine + 0.233442 L-Aspartate + 52.4155 ATP + 0.00504062 Calcium + 0.00504062 Chloride + 0.000557809 CoA + 9.68419e-05 Co2+ + 0.129292 CTP + 0.000686609 Cu2+ + 0.0886878 L-Cysteine + 0.0253397 DATP + 0.0261638 DCTP + 0.0261638 DGTP + 0.0253397 DTTP + 0.000215957 FAD + 0.00650293 Fe2+ + 0.00756142 Fe3+ + 0.254849 L-Glutamine + 0.254849 L-Glutamate + 0.59329 Glycine + 0.208303 GTP + 47.0666 H2O + 0.0917461 L-Histidine + 0.281354 L-Isoleucine + 0.189029 Potassium + 0.436303 L-Leucine + 0.332324 L-Lysine + 0.148832 L-Methionine + 0.00840103 Magnesium + 0.000215957 5,10-Methylenetetrahydrofolate + 0.000669178 Mn2+ + 9.68419e-05 Menaquinol 8 + 0.00177318 NAD+ + 0.000432883 NADP+ + 0.179414 L-Phenylalanine + 0.214074 L-Proline + 0.000215957 Pyridoxal 5'-phosphate + 0.000215957 Riboflavin + 0.208977 L-Serine + 0.004201 Sulfate + 0.000215957 5,6,7,8-Tetrahydrofolate + 0.000215957 Thiamine diphosphate + 0.245675 L-Threonine + 0.0550478 L-Tryptophan + 0.133541 L-Tyrosine + 0.0968419 Undecaprenyl-diphospho-N-acetylmuramoyl-(N-acetylglucosamine)-L-ala-D-glu-meso-2,6-diaminopimeloyl-D-ala-D-ala + 0.139553 UTP + 0.409798 L-Valine + 0.000330231 Zinc → 52.2462 ADP + 52.2462 H+ + 52.242 Phosphate + 0.749462 Diphosphate in the cytosol. Biomass reaction, no gene assigned.
- Oxidized glutathione + 2 H2O ⇌ 2 Reduced glutathione + Hydrogen peroxide in the extracellular space. Glutathione peroxidase, encoded by WP_007806283.1.
- Acetoacetyl-CoA + H+ + NADH ⇌ NAD+ + S 3 Hydroxybutyryl CoA in the cytosol. 3 hydroxyacyl CoA dehydrogenase  acetoacetyl CoA, encoded by WP_040673414.1.
- S 3 Hydroxybutyryl CoA ⇌ Crotonoyl-CoA + H2O in the cytosol. 3 hydroxyacyl CoA dehydratase  3 hydroxybutanoyl CoA, no gene assigned.
- (S)-2-Acetolactate + H+ + NADPH → (R)-2,3-Dihydroxy-3-methylbutanoate + NADP+ in the cytosol. Acetohydroxy acid isomeroreductase (EC 1.1.1.86), encoded by WP_007808728.1.
- 3-Oxohexanoyl-CoA + CoA → Acetyl-CoA + Butanoyl-CoA in the cytosol. 3-ketoacyl-CoA thiolase (EC 2.3.1.9), encoded by WP_007806090.1 or WP_007810547.1.
- Acetoacetyl-CoA + Acetyl-CoA + H2O → CoA + H+ + Hydroxymethylglutaryl CoA in the cytosol. Hydroxymethylglutaryl CoA synthase (ir) (EC 2.3.3.10), no gene assigned.
- 3-Oxooctanoyl-CoA + CoA → Acetyl-CoA + Hexanoyl-CoA (n-C6:0CoA) in the cytosol. 3-ketoacyl-CoA thiolase (EC 2.3.1.9), encoded by WP_007810547.1.
- 3-Oxodecanoyl-CoA + CoA → Acetyl-CoA + Octanoyl-CoA (n-C8:0CoA) in the cytosol. 3-ketoacyl-CoA thiolase (EC 2.3.1.9), encoded by WP_007810547.1.
- 3-Oxododecanoyl-CoA + CoA → Acetyl-CoA + Decanoyl-CoA (n-C10:0CoA) in the cytosol. 3-ketoacyl-CoA thiolase (EC 2.3.1.9), encoded by WP_007810547.1.
- 3-Oxotetradecanoyl-CoA + CoA → Acetyl-CoA + Dodecanoyl-CoA (n-C12:0CoA) in the cytosol. 3-ketoacyl-CoA thiolase (EC 2.3.1.9), encoded by WP_007810547.1.
- 3-Oxohexadecanoyl-CoA + CoA → Acetyl-CoA + Tetradecanoyl-CoA (n-C14:0CoA) in the cytosol. 3-ketoacyl-CoA thiolase (EC 2.3.1.9), encoded by WP_007810547.1.
- L-Glutamate + N-Succinyl-2-L-amino-6-oxoheptanedioate → 2-Oxoglutarate + N-Succinyl-LL-2,6-diaminoheptanedioate in the cytosol. Succinyldiaminopimelate transaminase (EC 2.6.1.17), encoded by WP_007806538.1.

Genes: WP_007804334.1, WP_007807584.1, WP_007806173.1, WP_007807984.1, WP_007806283.1, WP_040673414.1, WP_007808728.1, WP_007806090.1, WP_007810547.1, WP_007806538.1